D-myo-inositol (1,4,5)-trisphosphate biosynthesis in Dictyota dichotoma
Subsystem of 16bestgem Dictyota dichotoma MALE, a genome-scale metabolic model of Dictyota dichotoma. It holds 4 reactions and 32 genes.

reaction | equation | compartment | EC | gene rule | PMID
2.7.8.11-RXN | a CDP-diacylglycerol + myo-inositol => a 1-phosphatidyl-1D-myo-inositol + CMP + H+ | cytosol | - | (D_dichotoma_M_contig2824_9766_1) or (D_dichotoma_M_contig1522_3714_1) or (D_dichotoma_M_contig2824_9766_1 and D_dichotoma_M_contig1522_3714_1) | -
1-phosphatidylinositol 4-kinase | a 1-phosphatidyl-1D-myo-inositol + ATP => ADP + H+ + a 1-phosphatidyl-1D-myo-inositol 4-phosphate | cytosol | - | (D_dichotoma_M_contig3384_11545_1) or (D_dichotoma_M_contig3211_11098_1 and D_dichotoma_M_contig573_16526_1) or (D_dichotoma_M_contig229_7716_1 and D_dichotoma_M_contig229_7715_1) or (D_dichotoma_M_contig1742_5000_1) or (D_dichotoma_M_contig102_267_1) or (D_dichotoma_M_contig3211_11098_1) or (D_dichotoma_M_contig624_17144_1) or (D_dichotoma_M_contig229_7715_1) or (D_dichotoma_M_contig573_16526_1) or (D_dichotoma_M_contig1648_4486_1) or (D_dichotoma_M_contig229_7716_1) or (D_dichotoma_M_contig553_16211_1) | -
1-phosphatidylinositol-4-phosphate 5-kinase | a 1-phosphatidyl-1D-myo-inositol 4-phosphate + ATP => a 1-phosphatidyl-1D-myo-inositol 4,5-bisphosphate + ADP + H+ | cytosol | - | (D_dichotoma_M_contig158_4021_1) or (D_dichotoma_M_contig584_16696_1) or (D_dichotoma_M_contig625_17147_1) or (D_dichotoma_M_contig374_12499_1) or (D_dichotoma_M_contig6_16859_1) or (D_dichotoma_M_contig80_18865_1) or (D_dichotoma_M_contig80_18865_1 and D_dichotoma_M_contig6_16859_1 and D_dichotoma_M_contig870_19480_1) or (D_dichotoma_M_contig1238_1888_1) or (D_dichotoma_M_contig375_12517_1) or (D_dichotoma_M_contig564_16396_1) or (D_dichotoma_M_contig458_14457_1) or (D_dichotoma_M_contig1770_5128_1) or (D_dichotoma_M_contig1239_1890_1) or (D_dichotoma_M_contig1015_216_1) | -
1-phosphatidyl-1D-myo-inositol-4,5-bisphosphate inositoltrisphosphohydrolase | a 1-phosphatidyl-1D-myo-inositol 4,5-bisphosphate + H2O => a 1,2-diacyl-sn-glycerol + D-myo-inositol (1,4,5)-trisphosphate + H+ | cytosol | - | (D_dichotoma_M_contig623_17123_1 and D_dichotoma_M_contig850_19298_1 and D_dichotoma_M_contig1871_5624_1) or (D_dichotoma_M_contig1875_5635_1) or (D_dichotoma_M_contig228_7666_1) or (D_dichotoma_M_contig637_17310_1) | -